# Protein biosynthesis > ribosome biogenesis > large ribosomal subunit (LSU) > LSU proteome > component eL38

Organism: Glycine max
Source: MapMan bin assignment (MapMan store resource 533)

Genes assigned to this bin (7):
glyma.07g177700, LOC100305707, LOC100500171, LOC100787764, LOC100795924, LOC100805669, LOC100806030

Identifier: 17.1.2.1.40
Parent bin: Protein biosynthesis > ribosome biogenesis > large ribosomal subunit (LSU) > LSU proteome
